One subsystem of EMBL GEMs Franconibacter pulveris DSM 19144, a genome-scale metabolic model of Franconibacter pulveris DSM 19144: 4 reactions and 5 genes.
The model file names no subsystems; reactions are grouped by the subsystem or pathway that their identifiers have in BiGG, VMH, KEGG or MetaCyc, so a group may be only a fragment of its pathway.

1. Glutamine synthetase, EC 6.3.1.2
   ATP + L-Glutamate + Ammonium → ADP + L-Glutamine + H+ + Phosphate  (cytosol)
   Genes: WP_024559143.1 or WP_024559163.1

2. Glutaminase, EC 6.3.5.5
   L-Glutamine + H2O → L-Glutamate + Ammonium  (cytosol)
   Genes: WP_024560236.1 or WP_028019880.1

3. Glutamate dehydrogenase  NAD, EC 1.4.1.4
   L-Glutamate + H2O + NAD+ → 2-Oxoglutarate + H+ + NADH + Ammonium  (cytosol)
   Genes: WP_024559607.1

4. Glutamate dehydrogenase (NADP), EC 1.4.1.4
   L-Glutamate + H2O + NADP+ ⇌ 2-Oxoglutarate + H+ + NADPH + Ammonium  (cytosol)
   Genes: WP_024559607.1

Subsystem: Glutamate metabolism